Organism: Mionectes macconnelli. Proteins placed by automatic annotation (unreviewed entries).

Sub-pathway: D-glucuronate from myo-inositol
Step 1 of 1: inositol oxygenase (EC 1.13.99.1). Genes: Miox (MIOMAC_R13319, A0A7K5KMQ1)
  myo-inositol + O2 = D-glucuronate + H2O + H(+) [RHEA:23696]

Pathway: myo-inositol degradation into D-glucuronate (polyol metabolism) in Mionectes macconnelli.
